Organism: Arabidopsis halleri
Source: PlantRegMap
Method: promoter motif matches that lie in conserved elements or pass the FunTFBS conservation filter

Targets with a functional binding site (FunTFBS) (20):
Araha.2258s0007, Araha.5204s0005, Araha.3450s0006, Araha.1304s0013, Araha.4866s0004, Araha.17470s0016, Araha.35247s0002, Araha.9570s0013, Araha.4229s0011, Araha.18939s0004, Araha.2722s0002, Araha.18120s0001, Araha.6467s0015, Araha.14933s0005, Araha.22085s0003, Araha.35247s0003, Araha.1876s0001, Araha.0173s0020, Araha.5333s0002, Araha.3601s0001

Targets with a motif in a conserved element (132):
Araha.1486s0004, Araha.2360s0004, Araha.18277s0006, Araha.12090s0004, Araha.24682s0003, Araha.5150s0005, Araha.14182s0005, Araha.8671s0009, Araha.28394s0004, Araha.18846s0009, Araha.10564s0006, Araha.25545s0003, Araha.0568s0006, Araha.4507s0018, Araha.9361s0002, Araha.2817s0010, Araha.12053s0004, Araha.4956s0002, Araha.5382s0001, Araha.9089s0002, Araha.18948s0007, Araha.18756s0003, Araha.0152s0008, Araha.3642s0004, Araha.15691s0001,
Araha.0632s0009, Araha.3323s0004, Araha.15383s0007, Araha.38174s0003, Araha.8671s0008, Araha.8919s0003, Araha.56374s0004, Araha.4820s0020, Araha.0887s0013, Araha.1964s0001, Araha.22556s0002, Araha.45809s0001, Araha.0661s0008, Araha.11900s0001, Araha.6740s0014, Araha.7513s0009, Araha.8907s0004, Araha.6867s0002, Araha.2490s0018, Araha.30022s0006, Araha.10968s0004, Araha.3284s0021, Araha.0363s0009, Araha.8678s0002, Araha.20073s0007,
Araha.4056s0003, Araha.4834s0003, Araha.4851s0007, Araha.17267s0003, Araha.7729s0002, Araha.1448s0019, Araha.4408s0008, Araha.13311s0004, Araha.13949s0004, Araha.4353s0018, Araha.3451s0016, Araha.4834s0004, Araha.10914s0007, Araha.5856s0011, Araha.14084s0002, Araha.5353s0004, Araha.2295s0002, Araha.25051s0007, Araha.7720s0003, Araha.1138s0030, Araha.2880s0003, Araha.10017s0015, Araha.26365s0003, Araha.7805s0012, Araha.5438s0004,
Araha.11581s0002, Araha.6699s0011, Araha.0395s0006, Araha.31973s0004, Araha.1956s0002, Araha.10656s0015, Araha.17470s0005, Araha.14317s0003, Araha.19218s0004, Araha.2615s0002, Araha.6837s0001, Araha.3105s0006, Araha.7802s0007, Araha.20846s0001, Araha.4197s0008, Araha.30043s0006, Araha.33985s0002, Araha.12210s0010, Araha.29531s0009, Araha.5821s0008, Araha.6616s0004, Araha.1956s0003, Araha.14898s0002, Araha.14319s0008, Araha.3034s0026,
Araha.18696s0006, Araha.1329s0003, Araha.24337s0010, Araha.1192s0006, Araha.4249s0009, Araha.14169s0001, Araha.45809s0004, Araha.11010s0004, Araha.1654s0002, Araha.39953s0002, Araha.3093s0017, Araha.0005s0003, Araha.21693s0001, Araha.1790s0010, Araha.6928s0006, Araha.2214s0003, Araha.4378s0008, Araha.9032s0004, Araha.4820s0021, Araha.7188s0001, Araha.14819s0008, Araha.2923s0003, Araha.34789s0008, Araha.13178s0008, Araha.3331s0005,
Araha.2099s0008, Araha.9057s0005, Araha.6098s0002, Araha.6662s0001, Araha.19744s0002, Araha.14926s0005, Araha.28833s0009

Regulon: Araha.0152s0006 targets
